Thymidylate biosynthesis in Nisaea acidiphila MEBiC11861

Genome GCF_024662015.1 (Alphaproteobacteria); 4 of 7 orthologous groups present.

- Dcd, dCTP deaminase (COG0717; EC 3.5.4.13): NUH88_RS09560 (WP_257771700.1, 385 aa)
  dCTP + H2O + H(+) = dUTP + NH4(+)
- Dut, dUTP pyrophosphatase (dUTPase) (COG0756; EC 3.6.1.23): NUH88_RS10435 (WP_257771970.1, 154 aa)
  dUTP + H2O = dUMP + diphosphate + H(+)
- ThyA, Thymidylate synthase (COG0207; EC 2.1.1.45): NUH88_RS18990 (WP_257768151.1, 264 aa)
  dUMP + (6R)-5,10-methylene-5,6,7,8-tetrahydrofolate = 7,8-dihydrofolate + dTMP
- Tmk, Thymidylate kinase (COG0125; EC 2.7.4.9): NUH88_RS00390 (WP_308220083.1, 222 aa)
  dTMP + ATP = dTDP + ADP
Not found in this genome: NrdD (COG1328), Dut2 (COG4508), ThyX (COG1351)
